A KEGG organism pathway
Organism: Phytobacter sp. MRY16-398 (Prokaryotes > Bacteria > Enterobacteria > Phytobacter)
The steps and any description are KEGG's general ones. This genome's genes are matched to them by orthology.

## Reaction sequence 1
1. Pyruvate + Thiamin diphosphate => 2-(alpha-Hydroxyethyl)thiamine diphosphate. Pyruvate + Thiamin diphosphate <=> 2-(alpha-Hydroxyethyl)thiamine diphosphate + CO2 (R00014, EC 1.2.4.1). Catalysed by pyruvate dehydrogenase E1 component: aceE (MRY16398_47040).
2. 2-(alpha-Hydroxyethyl)thiamine diphosphate + Enzyme N6-(lipoyl)lysine <=> [Dihydrolipoyllysine-residue acetyltransferase] S-acetyldihydrolipoyllysine + Thiamin diphosphate (R03270, EC 1.2.4.1). Catalysed by pyruvate dehydrogenase E1 component: aceE.
3. [Dihydrolipoyllysine-residue acetyltransferase] S-acetyldihydrolipoyllysine <=> Acetyl-CoA + Enzyme N6-(dihydrolipoyl)lysine. Acetyl-CoA + Enzyme N6-(dihydrolipoyl)lysine <=> CoA + [Dihydrolipoyllysine-residue acetyltransferase] S-acetyldihydrolipoyllysine (R02569, EC 2.3.1.12). Catalysed by pyruvate dehydrogenase E2 component (dihydrolipoyllysine-residue acetyltransferase): aceF (MRY16398_47030).
  Alternative to steps 1-3: Pyruvate => Acetyl-CoA. Pyruvate + CoA + NAD+ <=> Acetyl-CoA + CO2 + NADH + H+ (R00209, EC 1.2.1.104). Catalysed by pyruvate dehydrogenase E1 component: aceE; dihydrolipoyl dehydrogenase: lpdA (MRY16398_47020); pyruvate dehydrogenase E2 component (dihydrolipoyllysine-residue acetyltransferase): aceF. Alternatively: 2 Reduced ferredoxin + Acetyl-CoA + CO2 + 2 H+ <=> 2 Oxidized ferredoxin + Pyruvate + CoA (R01196, EC 1.2.7.1). Catalysed by pyruvate-ferredoxin/flavodoxin oxidoreductase: nifJ2 (MRY16398_27910), ydbK (MRY16398_30070). Alternatively: Pyruvate + CoA + Oxidized flavodoxin <=> Acetyl-CoA + CO2 + Reduced flavodoxin (R10866, EC 1.2.8.1). Catalysed by pyruvate-ferredoxin/flavodoxin oxidoreductase: nifJ2, ydbK.
4. Enzyme N6-(dihydrolipoyl)lysine <=> Enzyme N6-(lipoyl)lysine. Enzyme N6-(dihydrolipoyl)lysine + NAD+ <=> Enzyme N6-(lipoyl)lysine + NADH + H+ (R07618, EC 1.8.1.4). Catalysed by dihydrolipoyl dehydrogenase: lpdA.

## Reaction sequence 2
1. Acetyl-CoA <=> Acetyl phosphate. Acetyl-CoA + Orthophosphate <=> CoA + Acetyl phosphate (R00230, EC 2.3.1.8). Catalysed by phosphate acetyltransferase: MRY16398_16070.
2. Acetyl phosphate <=> Acetate. ATP + Acetate <=> ADP + Acetyl phosphate (R00315, EC 2.7.2.1). Catalysed by acetate kinase: ackA (MRY16398_16080).

## Reaction sequence 3
1. Phosphoenolpyruvate + CO2 => Oxaloacetate. Orthophosphate + Oxaloacetate <=> H2O + Phosphoenolpyruvate + CO2 (R00345, EC 4.1.1.31). Catalysed by phosphoenolpyruvate carboxylase: ppc (MRY16398_54920).
2. Oxaloacetate <=> (S)-Malate. (S)-Malate + NAD+ <=> Oxaloacetate + NADH + H+ (R00342, EC 1.1.1.37). Catalysed by malate dehydrogenase: mdh (MRY16398_05400).

## Further reactions
  (S)-Malate <=> Pyruvate + CO2. (S)-Malate + NADP+ <=> Pyruvate + CO2 + NADPH + H+ (R00216, EC 1.1.1.40). Catalysed by malate dehydrogenase (oxaloacetate-decarboxylating)(NADP+): MRY16398_14550.
  Pyruvate <=> Phosphoenolpyruvate. ATP + Pyruvate + H2O <=> AMP + Phosphoenolpyruvate + Orthophosphate (R00199, EC 2.7.9.2). Catalysed by pyruvate, water dikinase: MRY16398_23180.
  Phosphoenolpyruvate => Pyruvate. ATP + Pyruvate <=> ADP + Phosphoenolpyruvate (R00200, EC 2.7.1.40). Catalysed by pyruvate kinase: MRY16398_35630, MRY16398_23380.
  Acetyl phosphate => Acetate. Acetyl phosphate + H2O <=> Acetate + Orthophosphate (R00317, EC 3.6.1.7). Catalysed by acylphosphatase: MRY16398_37170.
  Acetyl-CoA + Formate <=> Pyruvate. Acetyl-CoA + Formate <=> CoA + Pyruvate (R00212, EC 2.3.1.54). Catalysed by formate C-acetyltransferase: MRY16398_38310.
  Acetate <=> Acetyl adenylate. ATP + Acetate <=> Diphosphate + Acetyl adenylate (R00316, EC 6.2.1.1). Catalysed by acetyl-CoA synthetase: acs (MRY16398_52230).
  Acetyl adenylate <=> Acetyl-CoA. Acetyl adenylate + CoA <=> AMP + Acetyl-CoA (R00236, EC 6.2.1.1). Catalysed by acetyl-CoA synthetase: acs.
  Acetyl-CoA => Acetoacetyl-CoA. 2 Acetyl-CoA <=> CoA + Acetoacetyl-CoA (R00238, EC 2.3.1.9). Catalysed by acetyl-CoA C-acetyltransferase: yqeF (MRY16398_09670), MRY16398_28340.
  Acetyl-CoA => (R)-2-Hydroxybutane-1,2,4-tricarboxylate. Acetyl-CoA + H2O + 2-Oxoglutarate <=> (R)-2-Hydroxybutane-1,2,4-tricarboxylate + CoA (R00271, EC 2.3.3.14). Catalysed by homocitrate synthase NifV: MRY16398_27800.
  Acetyl-CoA => (S)-Malate. (S)-Malate + CoA <=> Acetyl-CoA + H2O + Glyoxylate (R00472, EC 2.3.3.9). Catalysed by malate synthase: MRY16398_53500.
  (S)-Malate <=> Pyruvate. (S)-Malate + NAD+ <=> Pyruvate + CO2 + NADH + H+ (R00214, EC 1.1.1.38). Catalysed by malate dehydrogenase (oxaloacetate-decarboxylating): MRY16398_32670, maeA (MRY16398_28930).
  Pyruvate => Acetate. Pyruvate + Ubiquinone + H2O <=> Acetate + Ubiquinol + CO2 (R03145, EC 1.2.5.1). Catalysed by pyruvate dehydrogenase (quinone): MRY16398_07190, poxB (MRY16398_38590).
  Acetyl-CoA => Malonyl-CoA. ATP + Acetyl-CoA + HCO3- <=> ADP + Orthophosphate + Malonyl-CoA (R00742, EC 6.4.1.2). Catalysed by acetyl-CoA carboxylase, biotin carboxylase subunit: MRY16398_05190; acetyl-CoA carboxylase carboxyl transferase subunit alpha: accA (MRY16398_46140); acetyl-CoA carboxylase carboxyl transferase subunit beta: accD (MRY16398_15840); acetyl-CoA carboxylase biotin carboxyl carrier protein: MRY16398_42080, MRY16398_05200.
  Acetyl-CoA => alpha-Isopropylmalate. alpha-Isopropylmalate + CoA <=> Acetyl-CoA + 3-Methyl-2-oxobutanoic acid + H2O (R01213, EC 2.3.3.13). Catalysed by 2-isopropylmalate synthase: leuA (MRY16398_47420), leuA (MRY16398_11350).
  Pyruvate <=> (R)-Lactate. (R)-Lactate + Quinone <=> Pyruvate + Hydroquinone (R11591, EC 1.1.5.12). Catalysed by D-lactate dehydrogenase (quinone): dld (MRY16398_17360).
  (R)-Lactate <=> Pyruvate. (R)-Lactate + NAD+ <=> Pyruvate + NADH + H+ (R00704, EC 1.1.1.28). Catalysed by D-lactate dehydrogenase (quinone): dld; D-lactate dehydrogenase: MRY16398_30030.
  Oxaloacetate <=> Phosphoenolpyruvate. ATP + Oxaloacetate <=> ADP + Phosphoenolpyruvate + CO2 (R00341, EC 4.1.1.49). Catalysed by phosphoenolpyruvate carboxykinase (ATP): pckA (MRY16398_03930).
  Phosphoenolpyruvate => Pyruvate. Nucleoside triphosphate + Pyruvate <=> NDP + Phosphoenolpyruvate (R02320, EC 2.7.1.40). Catalysed by pyruvate kinase: MRY16398_35630, MRY16398_23380.
  (S)-Malate <=> Fumarate. (S)-Malate <=> Fumarate + H2O (R01082, EC 4.2.1.2). Catalysed by fumarate hydratase D: MRY16398_22630; fumarate hydratase, class I: MRY16398_23870, MRY16398_32650; fumarate hydratase, class II: fumC (MRY16398_23880).
  Fumarate => Succinate. Quinone + Succinate <=> Hydroquinone + Fumarate (R02164, EC 1.3.5.1). Catalysed by succinate dehydrogenase flavoprotein subunit: MRY16398_51010; succinate dehydrogenase iron-sulfur subunit: MRY16398_51020; succinate dehydrogenase subunit C: frdC (MRY16398_51030); succinate dehydrogenase subunit D: frdD (MRY16398_51040).
  (S)-Malate <=> Oxaloacetate. (S)-Malate + FAD <=> Oxaloacetate + FADH2 (R01257, EC 1.1.5.4). Catalysed by malate dehydrogenase (quinone): mqo (MRY16398_16660).
  (S)-Lactate => Pyruvate. (S)-Lactate + 2 Ferricytochrome c <=> Pyruvate + 2 Ferrocytochrome c + 2 H+ (R00196, EC 1.1.2.3). Catalysed by L-lactate dehydrogenase (cytochrome): lldD (MRY16398_01450).
  (S)-Lactate <=> Pyruvate. (S)-Lactate + NAD+ <=> Pyruvate + NADH + H+ (R00703, EC 1.1.1.27). Catalysed by L-lactate dehydrogenase: ldh2 (MRY16398_27470).
  Ethanol <=> Acetaldehyde. Ethanol + NADP+ <=> Acetaldehyde + NADPH + H+ (R00746, EC 1.1.1.2). Catalysed by alcohol/geraniol dehydrogenase (NADP+): MRY16398_49730; alcohol dehydrogenase (NADP+): MRY16398_23400.
  Acetaldehyde <=> Acetyl-CoA. Acetaldehyde + CoA + NAD+ <=> Acetyl-CoA + NADH + H+ (R00228, EC 1.2.1.10). Catalysed by acetaldehyde dehydrogenase / alcohol dehydrogenase: MRY16398_30860.
  Acetaldehyde <=> Acetate. Acetaldehyde + NAD+ + H2O <=> Acetate + NADH + H+ (R00710, EC 1.2.1.3). Catalysed by aldehyde dehydrogenase (NAD+): MRY16398_27620.
  Acetaldehyde <=> Acetate. Acetaldehyde + NADP+ + H2O <=> Acetate + NADPH + H+ (R00711, EC 1.2.1.-). Catalysed by aldehyde dehydrogenase: MRY16398_33420.
  Ethanol <=> Acetaldehyde. Ethanol + NAD+ <=> Acetaldehyde + NADH + H+ (R00754, EC 1.1.1.1). Catalysed by alcohol dehydrogenase: MRY16398_55570; S-(hydroxymethyl)glutathione dehydrogenase / alcohol dehydrogenase: MRY16398_29830; acetaldehyde dehydrogenase / alcohol dehydrogenase: MRY16398_30860; alcohol dehydrogenase: MRY16398_31800.
  (R)-S-Lactoylglutathione => (R)-Lactate. (R)-S-Lactoylglutathione + H2O <=> Glutathione + (R)-Lactate (R01736, EC 3.1.2.6). Catalysed by hydroxyacylglutathione hydrolase: gloB (MRY16398_45870), MRY16398_38070.
  (R)-Lactaldehyde <=> Methylglyoxal. (R)-Lactaldehyde + NAD+ <=> Methylglyoxal + NADH + H+ (R02527, EC 1.1.1.79). Catalysed by glyoxylate/hydroxypyruvate reductase: MRY16398_31730, ghrA (MRY16398_20700).
  Methylglyoxal => Pyruvate. Methylglyoxal + NAD+ + H2O <=> Pyruvate + NADH + H+ (R00203, EC 1.2.1.22). Catalysed by lactaldehyde dehydrogenase / glycolaldehyde dehydrogenase: MRY16398_29920.
  (S)-Lactaldehyde => (S)-Lactate. (S)-Lactaldehyde + NAD+ + H2O <=> (S)-Lactate + NADH + H+ (R01446, EC 1.2.1.22). Catalysed by lactaldehyde dehydrogenase / glycolaldehyde dehydrogenase: MRY16398_29920.
  (R)-S-Lactoylglutathione <=> Methylglyoxal. (R)-S-Lactoylglutathione <=> Glutathione + Methylglyoxal (R02530, EC 4.4.1.5). Catalysed by lactoylglutathione lyase: MRY16398_52200, gloA (MRY16398_23540), MRY16398_32280.

## Other genes on the map
  ghrB (MRY16398_01950): glyoxylate/hydroxypyruvate reductase B [K00090; EC 1.1.1.79, 1.1.1.81, 1.1.1.215]

Name of this pathway: Pyruvate metabolism - Phytobacter sp. MRY16-398
KEGG pathway mety00620
Class: Metabolism > Carbohydrate metabolism

## Modules complete in this genome
  Phosphate acetyltransferase-acetate kinase pathway, acetyl-CoA => acetate (M00579)
  CAM (Crassulacean acid metabolism), dark (M00168)
  Pyruvate oxidation, pyruvate => acetyl-CoA (M00307)
